A0A8I6AFJ3
Organism: Rattus norvegicus (translated from human by orthology)
Modification: phosphorylation
Evidence: text mining, prediction, high-throughput screens or automatic expansion of pathway diagrams; not curated as such by hand; the effect may be indirect

Proteins and sites reported downstream:
Gria1: Ser849 [REACH; PMID 22387532, 26706598, 28154077, 29422059]; Ser863 [REACH; PMID 26443809, 26706598]; Ser881 [REACH; PMID 22387532, 26706598]
Gria2: Ser880 [Sparser; PMID 28194001]